Protein homeostasis > proteolysis > serine-type peptidase activities > S28-class serine carboxypeptidase
Glycine max, MapMan bin assignment (MapMan store resource 533)

Identifier: 19.4.2.7
Parent bin: Protein homeostasis > proteolysis > serine-type peptidase activities

Genes assigned to this bin (13):
- glyma.02g050500
- glyma.05g109400
- LOC100781698 (lysosomal Pro-X carboxypeptidase)
- LOC100787376 (lysosomal Pro-X carboxypeptidase)
- LOC100790247 (lysosomal Pro-X carboxypeptidase)
- LOC100803257 (lysosomal Pro-X carboxypeptidase)
- LOC100804985 (lysosomal Pro-X carboxypeptidase)
- LOC100805858 (probable serine protease EDA2-like)
- LOC100806381 (probable serine protease EDA2)
- LOC100806486 (lysosomal Pro-X carboxypeptidase)
- LOC100811751 (lysosomal Pro-X carboxypeptidase)
- LOC100815522 (lysosomal Pro-X carboxypeptidase)
- LOC102659874 (lysosomal Pro-X carboxypeptidase)
